(R)-pantothenate biosynthesis in Ralstonia pseudosolanacearum GMI1000

Class: Cofactor biosynthesis. Proteins placed by automatic annotation (unreviewed entries).

Sub-pathway: (R)-pantoate from 3-methyl-2-oxobutanoate
Step 2 of 2: 2-dehydropantoate 2-reductase (EC 1.1.1.169). Genes: RSp1244 (Q8XQI1), RSc3361 (Q8XU33), RSc0174 (Q8Y307)
  (R)-pantoate + NADP(+) = 2-dehydropantoate + NADPH + H(+) [RHEA:16233]
